Fructose and mannose metabolism in unclassified Prevotella (metagenomic species pangenome msp_0980)
Subsystem of Gut microbiome atlas model msp_0980, a genome-scale metabolic model of unclassified Prevotella (metagenomic species pangenome msp_0980). It holds 9 reactions.
The model file names no subsystems; reactions are grouped by the subsystem or pathway that their identifiers have in BiGG, VMH, KEGG or MetaCyc, so a group may be only a fragment of its pathway.

1. D-Glucitol:NAD+ 2-oxidoreductase, EC 1.1.1.14, 1.1.1.15
   NAD + Sorbitol ⇌ NADH + H+ + D-Fructose  (cytosol)

2. Protein-N(pai)-phosphohistidine:sugar N(pai)-phosphotransferase, EC 2.7.1.69
   H+ + D-Fructose + Protein N-pros-phosphohistidine → D-fructose-1-phosphate + Protein histidine  (cytosol)

3. D-Fructose 1-phosphate D-glyceraldehyde-3-phosphate-lyase, EC 4.1.2.13
   D-fructose-1-phosphate → Glycerone-phosphate + D-Glyceraldehyde  (cytosol)

4. ATP:6-deoxy-L-galactose 1-phosphotransferase, EC 2.7.1.52
   ATP + L-Fucose ⇌ ADP + L-Fucose 1-phosphate  (cytosol)

5. Protein-N(pai)-phosphohistidine:sugar N(pai)-phosphotransferase, EC 2.7.1.69
   H+ + D-Mannose + Protein N-pros-phosphohistidine → D-mannose-6-phosphate + Protein histidine  (cytosol)

6. D-Mannose 6-phosphate 1,6-phosphomutase, EC 5.4.2.8
   D-mannose-6-phosphate ⇌ D-Mannose1-phosphate  (cytosol)

7. GTP:alpha-D-mannose-1-phosphate guanylyltransferase, EC 2.7.7.13
   GTP + D-Mannose1-phosphate ⇌ PPi + GDP-mannose  (cytosol)

8. GDPmannose 4,6-hydro-lyase, EC 4.2.1.47
   GDP-mannose → H2O + GDP-4-dehydro-D-rhamnose  (cytosol)

9. GDP-L-fucose:NADP+ 4-oxidoreductase (3,5-epimerizing), EC 1.1.1.271
   NADPH + H+ + GDP-4-dehydro-D-rhamnose → NADP + GDP-L-fucose  (cytosol)